IMP biosynthesis via de novo pathway in Gemmatimonas aurantiaca T-27

Class: Purine metabolism. Proteins placed by automatic annotation (unreviewed entries).

Sub-pathway: IMP from 5-formamido-1-(5-phospho-D-ribosyl)imidazole-4-carboxamide
Step 1 of 1: IMP cyclohydrolase (EC 3.5.4.10); phosphoribosylaminoimidazolecarboxamide formyltransferase (EC 2.1.2.3). Genes: purH (GAU_1279, C1A7W1)
  IMP + H2O = 5-formamido-1-(5-phospho-D-ribosyl)imidazole-4-carboxamide [RHEA:18445]
  (6R)-10-formyltetrahydrofolate + 5-amino-1-(5-phospho-beta-D-ribosyl)imidazole-4-carboxamide = 5-formamido-1-(5-phospho-D-ribosyl)imidazole-4-carboxamide + (6S)-5,6,7,8-tetrahydrofolate [RHEA:22192]

Sub-pathway: N(1)-(5-phospho-D-ribosyl)glycinamide from 5-phospho-alpha-D-ribose 1-diphosphate
Step 1 of 2: amidophosphoribosyltransferase (EC 2.4.2.14). Genes: purF (GAU_1738, C1A3V5)
  5-phospho-beta-D-ribosylamine + L-glutamate + diphosphate = 5-phospho-alpha-D-ribose 1-diphosphate + L-glutamine + H2O [RHEA:14905]
Step 2 of 2: phosphoribosylamine--glycine ligase (EC 6.3.4.13). Genes: purD (GAU_2433, C1AB69)
  5-phospho-beta-D-ribosylamine + glycine + ATP = N(1)-(5-phospho-beta-D-ribosyl)glycinamide + ADP + phosphate + H(+) [RHEA:17453]

Sub-pathway: N(2)-formyl-N(1)-(5-phospho-D-ribosyl)glycinamide from N(1)-(5-phospho-D-ribosyl)glycinamide (10-formyl THF route)
Step 1 of 1: phosphoribosylglycinamide formyltransferase 1 (EC 2.1.2.2). Genes: purN (GAU_1280, C1A7W2)
  N(1)-(5-phospho-beta-D-ribosyl)glycinamide + (6R)-10-formyltetrahydrofolate = N(2)-formyl-N(1)-(5-phospho-beta-D-ribosyl)glycinamide + (6S)-5,6,7,8-tetrahydrofolate + H(+) [RHEA:15053]

Sub-pathway: 5-amino-1-(5-phospho-D-ribosyl)imidazole from N(2)-formyl-N(1)-(5-phospho-D-ribosyl)glycinamide
Step 1 of 2: phosphoribosylformylglycinamidine synthase (EC 6.3.5.3). Genes: purS (GAU_1735, C1A3V2), purL (GAU_1737, C1A3V4)
  N(2)-formyl-N(1)-(5-phospho-beta-D-ribosyl)glycinamide + L-glutamine + ATP + H2O = 2-formamido-N(1)-(5-O-phospho-beta-D-ribosyl)acetamidine + L-glutamate + ADP + phosphate + H(+) [RHEA:17129]
Step 1 of 2: phosphoribosylformylglycinamidine synthase (EC 6.3.5.3); glutaminase (EC 3.5.1.2). Genes: purQ (GAU_1736, C1A3V3)
  N(2)-formyl-N(1)-(5-phospho-beta-D-ribosyl)glycinamide + L-glutamine + ATP + H2O = 2-formamido-N(1)-(5-O-phospho-beta-D-ribosyl)acetamidine + L-glutamate + ADP + phosphate + H(+) [RHEA:17129]
  L-glutamine + H2O = L-glutamate + NH4(+) [RHEA:15889]
Step 2 of 2: phosphoribosylformylglycinamidine cyclo-ligase (EC 6.3.3.1). Genes: purM (GAU_1469, C1A8F1)
  2-formamido-N(1)-(5-O-phospho-beta-D-ribosyl)acetamidine + ATP = 5-amino-1-(5-phospho-beta-D-ribosyl)imidazole + ADP + phosphate + H(+) [RHEA:23032]

Sub-pathway: 5-amino-1-(5-phospho-D-ribosyl)imidazole-4-carboxylate from 5-amino-1-(5-phospho-D-ribosyl)imidazole (N5-CAIR route)
Step 1 of 2: 5-(carboxyamino)imidazole ribonucleotide synthase (EC 6.3.4.18). Genes: purK (GAU_2219, C1A9T4)
  5-amino-1-(5-phospho-beta-D-ribosyl)imidazole + hydrogencarbonate + ATP = 5-carboxyamino-1-(5-phospho-D-ribosyl)imidazole + ADP + phosphate + 2 H(+) [RHEA:19317]
Step 2 of 2: 5-(carboxyamino)imidazole ribonucleotide mutase (EC 5.4.99.18). Genes: purE (GAU_2218, C1A9T3)
  5-carboxyamino-1-(5-phospho-D-ribosyl)imidazole + H(+) = 5-amino-1-(5-phospho-D-ribosyl)imidazole-4-carboxylate [RHEA:13193]

Sub-pathway: 5-amino-1-(5-phospho-D-ribosyl)imidazole-4-carboxamide from 5-amino-1-(5-phospho-D-ribosyl)imidazole-4-carboxylate
Step 1 of 2: phosphoribosylaminoimidazolesuccinocarboxamide synthase (EC 6.3.2.6). Genes: purC (GAU_1732, C1A3U9)
  5-amino-1-(5-phospho-D-ribosyl)imidazole-4-carboxylate + L-aspartate + ATP = (2S)-2-[5-amino-1-(5-phospho-beta-D-ribosyl)imidazole-4-carboxamido]succinate + ADP + phosphate + 2 H(+) [RHEA:22628]
Step 2 of 2: adenylosuccinate lyase (EC 4.3.2.2). Genes: purB (GAU_1731, C1A3U8)
  N(6)-(1,2-dicarboxyethyl)-AMP = fumarate + AMP [RHEA:16853]
  (2S)-2-[5-amino-1-(5-phospho-beta-D-ribosyl)imidazole-4-carboxamido]succinate = 5-amino-1-(5-phospho-beta-D-ribosyl)imidazole-4-carboxamide + fumarate [RHEA:23920]
